Pathway: Biosynthesis of various alkaloids - Pandoraea commovens
KEGG pathway pcom00996
Organism: Pandoraea commovens (Prokaryotes > Bacteria > Betaproteobacteria > Pandoraea)
Projected from a reference pathway through KEGG orthologs, so not all of it need apply to this organism.
Class: Metabolism > Biosynthesis of other secondary metabolites

Reactions
  Feruloyl-CoA => 4-Hydroxy-3-methoxyphenyl-beta-hydroxypropanoyl-CoA. Feruloyl-CoA + H2O <=> 4-Hydroxy-3-methoxyphenyl-beta-hydroxypropanoyl-CoA (R05772, EC 4.1.2.61). Catalysed by feruloyl-CoA hydratase/lyase: NTU39_06275.
  4-Hydroxy-3-methoxyphenyl-beta-hydroxypropanoyl-CoA <=> 4-Hydroxy-3-methoxy-benzaldehyde + Acetyl-CoA (R05773, EC 4.1.2.61). Catalysed by feruloyl-CoA hydratase/lyase: NTU39_06275.
